Organism: Quercus lobata
Source: MapMan bin assignment (PLAZA 5.0)

Reverse transcriptase protein component TERT (6):
- QL05p050737
- QL02p026227
- QL11p003492
- QL12p011919
- QL05p060653
- QL02p026296

Associated component POT (2):
- QL10p029785
- QL10p030172

Associated TERT:POT-interacting component ARM (1):
LOC115969556

MapMan bin: Cell cycle organisation > DNA replication > telomere replication > telomerase ribonucleoprotein complex
Identifier: 13.2.5.1
Parent bin: Cell cycle organisation > DNA replication > telomere replication
Child terms with annotated genes: Cell cycle organisation > DNA replication > telomere replication > telomerase ribonucleoprotein complex > reverse transcriptase protein component TERT (6); Cell cycle organisation > DNA replication > telomere replication > telomerase ribonucleoprotein complex > associated component POT (2); Cell cycle organisation > DNA replication > telomere replication > telomerase ribonucleoprotein complex > associated TERT:POT-interacting component ARM (1)
